Organism: Mus musculus (translated from human by orthology)
Modification: phosphorylation
Evidence: text mining, prediction, high-throughput screens or automatic expansion of pathway diagrams; not curated as such by hand; the effect may be indirect

Proteins and sites reported downstream:
Ceacam1: Tyr488 [REACH; PMID 16919437]

Upstream protein: Ceacam2
Protein name: Cell adhesion molecule CEACAM2